C5-Branched dibasic acid metabolism in Mycobacterium talmoniae
Subsystem of 1858794.9 (emmamglass/ProbioticsAndWomensHealth), a genome-scale metabolic model of Mycobacterium talmoniae. It holds 5 reactions and 11 genes.
The model file names no subsystems; reactions are grouped by the subsystem or pathway that their identifiers have in BiGG, VMH, KEGG or MetaCyc, so a group may be only a fragment of its pathway.
Identifiers like aef:GEV26_09330 are KEGG genes, often of other species, which seem to stand in for this genome's matching genes.

reaction | equation | compartment | EC | gene rule | PMID
Succinyl-CoA:citramalate CoA-transferase | S-Citramalate + Succinyl-CoA ⇌ L-Citramalyl-CoA + Succinate | cytosol | 2.8.3.7 | aef:GEV26_09330 or pbh:AAW51_3180 or app:CAP2UW1_2505 or pacr:FXN63_04135 or rca:Rcas_0910 or mdx:BTO20_10515 or cau:Caur_0178 | -
Succinyl-CoA:citramalate CoA-transferase | Itaconate + Succinyl-CoA ⇌ Itaconyl-CoA + Succinate | cytosol | 2.8.3.20, 2.8.3.7 | aef:GEV26_09330 or pbh:AAW51_3180 or pacr:FXN63_04135 or mdx:BTO20_10515 | -
Itaconate--CoA ligase (ADP-forming) | ATP + CoA + Itaconate ⇌ ADP + Phosphate + Itaconyl-CoA | cytosol | 6.2.1.5 | mjd:JDM601_0897 or mmae:MMARE11_43620 | -
(3S)-Citramalyl-Coa Hydro-Lyase (Itaconyl-Coa-Forming) | L-Citramalyl-CoA ⇌ H2O + Itaconyl-CoA | cytosol | 4.2.1.56 | moy:CVS54_01932 | -
cis-Aconitate carboxy-lyase | H+ + cis-Aconitate → Itaconate + CO2 | cytosol | 4.1.1.6 | cbw:RR42_s0411 | -